Organism: Aerococcus viridans. Proteins placed by automatic annotation (unreviewed entries).

Sub-pathway: S-adenosyl-L-methionine from L-methionine
Step 1 of 1: methionine adenosyltransferase (EC 2.5.1.6). Genes: metK (CJ191_04525, A0A2N6UEC6)
  L-methionine + ATP + H2O = S-adenosyl-L-methionine + phosphate + diphosphate [RHEA:21080]

Pathway: S-adenosyl-L-methionine biosynthesis (amino-acid biosynthesis) in Aerococcus viridans.
